EMBL GEMs Devosia insulae DS 56: Folate biosynthesis
Organism: Devosia insulae DS 56
3 reactions and 3 genes.
The model file names no subsystems; reactions are grouped by the subsystem or pathway that their identifiers have in BiGG, VMH, KEGG or MetaCyc, so a group may be only a fragment of its pathway.

- Dihydroneopterin → Glycolaldehyde + 2 Amino 4 hydroxy 6 hydroxymethyl 7 8 dihydropteridine in the cytosol. Dihydroneopterin aldolase, encoded by WP_069911285.1 or WP_069911286.1.
- 4-Aminobenzoate + 2 Amino 4 hydroxy 6 hydroxymethyl 7 8 dihydropteridine → Dihydropteroate + H2O in the cytosol. Dihydropteroate synthase, encoded by WP_069911287.1.
- Chorismate + Ammonium → 4-amino-4-deoxychorismate + H2O in the cytosol. PABB (EC 2.6.1.85), no gene assigned.

Genes: WP_069911285.1, WP_069911286.1, WP_069911287.1